(R)-pantothenate biosynthesis in Amphibacillus marinus

Class: Cofactor biosynthesis. Proteins placed by automatic annotation (unreviewed entries).

Sub-pathway: (R)-pantoate from 3-methyl-2-oxobutanoate
Step 1 of 2: 3-methyl-2-oxobutanoate hydroxymethyltransferase (EC 2.1.2.11). Genes: panB (SAMN04488134_10174, A0A1H8GIC6)
  (6R)-5,10-methylene-5,6,7,8-tetrahydrofolate + 3-methyl-2-oxobutanoate + H2O = 2-dehydropantoate + (6S)-5,6,7,8-tetrahydrofolate [RHEA:11824]
Step 2 of 2: 2-dehydropantoate 2-reductase (EC 1.1.1.169). Genes: SAMN04488134_101530 (A0A1H8I6S6), SAMN04488134_103273 (A0A1H8LPK6)
  (R)-pantoate + NADP(+) = 2-dehydropantoate + NADPH + H(+) [RHEA:16233]

Sub-pathway: beta-alanine from L-aspartate
Step 1 of 1: aspartate 1-decarboxylase (EC 4.1.1.11). Genes: panD (SAMN04488134_10176, A0A1H8GI33)
  L-aspartate + H(+) = beta-alanine + CO2 [RHEA:19497]

Sub-pathway: (R)-pantothenate from (R)-pantoate and beta-alanine
Step 1 of 1: pantoate--beta-alanine ligase (AMP-forming) (EC 6.3.2.1). Genes: panC (SAMN04488134_10175, A0A1H8GHV1)
  (R)-pantoate + beta-alanine + ATP = (R)-pantothenate + AMP + diphosphate + H(+) [RHEA:10912]
